# Kcnmb1
Organism: Mus musculus (translated from human by orthology)
Identifier: Q5SQK1

Regulation collected from pathway and interaction resources:
1. Srf (Serum response factor) induces transcription of Kcnmb1 [ExTRI, NTNU.Curated, Pavlidis2021; PMID 19801679]
2. Binding partners, no direction known: Ewsr1 [HPRD, SPIKE; PMID 16189514, 16713569]